EMBL GEMs Marinomonas posidonica IVIA Po 181: Nitrogen metabolism
Organism: Marinomonas posidonica IVIA Po 181
7 reactions and 5 genes.
The model file names no subsystems; reactions are grouped by the subsystem or pathway that their identifiers have in BiGG, VMH, KEGG or MetaCyc, so a group may be only a fragment of its pathway.

1. 4-(2-Aminoethyl)-1,2-benzenediol:oxygen oxidoreductase(deaminating)(flavin-containing), EC 1.4.99.4
   Dopamine + H2O + O2 => 3,4-Dihydroxyphenylacetaldehyde + Hydrogen peroxide + Ammonium  (periplasm)

2. Allantoinase, EC 3.5.2.5
   Allantoin + H2O => Allantoate + H+  (cytosol)
   Genes: WP_013797582.1

3. Cyanate aminohydrolase, EC 4.2.1.104
   Cyanate + 3 H+ + Bicarbonate => 2 CO2 + Ammonium  (cytosol)
   Genes: WP_013795811.1

4. GLYCL 2, EC 2.1.2.10
   CO2 + 5,10-Methylenetetrahydrofolate + NADH + Ammonium => Glycine + NAD+ + 5,6,7,8-Tetrahydrofolate  (cytosol)
   Genes: WP_013796196.1

5. Nitric oxide dioxygenase, EC 1.14.12.17
   NADPH + 2 Nitric oxide + 2 O2 => H+ + NADP+ + 2 Nitrate  (cytosol)

6. Ferredoxin-nitrate reductase, EC 1.7.7.2
   2 H+ + Nitrate + 2 Reduced ferredoxin => H2O + Nitrite + 2 Oxidized ferredoxin  (cytosol)
   Genes: WP_013795778.1

7. Ureidoglycolate hydrolase, EC 3.5.3.19
   2 H+ + H2O + (-)-Ureidoglycolate => CO2 + Glyoxylate + 2 Ammonium  (cytosol)
   Genes: WP_013797599.1